Circadian rhythm - fly - Perognathus longimembris pacificus (Pacific pocket mouse)
KEGG pathway plop04711
Organism: Perognathus longimembris pacificus (Pacific pocket mouse) (Eukaryotes > Animals > Mammals > Rodents)
The steps and any description are KEGG's general ones. This genome's genes are matched to them by orthology.
Class: Organismal Systems > Environmental adaptation

Interactions and regulation (reference wiring, genes placed by orthology):
Csnk1e phosphorylates Per2.
Per2 activates the complex of Csnk1e + Per2.
The complex of Csnk1e + Per2 changes state to the complex of Csnk1e + Per2.
The complex of Csnk1e + Per2 changes state to the complex of Csnk1e + Per2.
The complex of Csnk1e + Per2 inhibits the complex of Bmal1 + Clock.
The complex of Bmal1 + Clock induces expression of Per2 and Hlf.
Hlf induces expression of Clock and Bmal1.
The complex of Lsm12 + Atxn2l/Atxn2 indirectly activates Per2.

Genes:
Clock (125364943): circadian locomoter output cycles protein kaput isoform X1 [K02223; EC 2.3.1.48]
Bmal1 (125362142): aryl hydrocarbon receptor nuclear translocator-like protein 1 isoform X1 [K02296]
Per2 (125350142): period circadian protein 2 [K02633]
Gsk3b (125351736): glycogen synthase kinase-3 beta isoform X1 [K03083; EC 2.7.11.26]
Csnk1e (125358375): casein kinase I isoform X1 [K08960; EC 2.7.11.1]
Hlf (125366431): hepatic leukemia factor isoform X1 [K09057]
Atxn2l (125341126): ataxin-2 [K23625]
Atxn2 (125349121): ataxin-2 [K23625]
Lsm12 (125366397): protein LSM12 [K23643]
